Protein modification > phosphorylation > protein serine/threonine phosphatase superfamily > PPM/PP2C Mn/Mg-dependent phosphatase families
Setaria italica, MapMan bin assignment (PLAZA 5.0)

Identifier: 18.4.25.2
Parent bin: Protein modification > phosphorylation > protein serine/threonine phosphatase superfamily
Child terms with annotated genes: Protein modification > phosphorylation > protein serine/threonine phosphatase superfamily > PPM/PP2C Mn/Mg-dependent phosphatase families > clade A phosphatase (9); Protein modification > phosphorylation > protein serine/threonine phosphatase superfamily > PPM/PP2C Mn/Mg-dependent phosphatase families > clade J phosphatase (1); Protein modification > phosphorylation > protein serine/threonine phosphatase superfamily > PPM/PP2C Mn/Mg-dependent phosphatase families > clade B phosphatase (3); Protein modification > phosphorylation > protein serine/threonine phosphatase superfamily > PPM/PP2C Mn/Mg-dependent phosphatase families > clade C phosphatase (6); Protein modification > phosphorylation > protein serine/threonine phosphatase superfamily > PPM/PP2C Mn/Mg-dependent phosphatase families > clade D phosphatase (10); Protein modification > phosphorylation > protein serine/threonine phosphatase superfamily > PPM/PP2C Mn/Mg-dependent phosphatase families > clade E phosphatase (8); Protein modification > phosphorylation > protein serine/threonine phosphatase superfamily > PPM/PP2C Mn/Mg-dependent phosphatase families > clade F phosphatase (12); Protein modification > phosphorylation > protein serine/threonine phosphatase superfamily > PPM/PP2C Mn/Mg-dependent phosphatase families > clade G phosphatase (DBP) (7); Protein modification > phosphorylation > protein serine/threonine phosphatase superfamily > PPM/PP2C Mn/Mg-dependent phosphatase families > clade H phosphatase (7); Protein modification > phosphorylation > protein serine/threonine phosphatase superfamily > PPM/PP2C Mn/Mg-dependent phosphatase families > clade I phosphatase (3)

Protein modification > phosphorylation > protein serine/threonine phosphatase superfamily > PPM/PP2C Mn/Mg-dependent phosphatase families > clade A phosphatase (9):
Seita.2G177500 Seita.3G121900 Seita.3G139000 Seita.3G164700 Seita.5G257700 Seita.5G379400 Seita.6G005300 Seita.7G021400 Seita.9G460200

Protein modification > phosphorylation > protein serine/threonine phosphatase superfamily > PPM/PP2C Mn/Mg-dependent phosphatase families > clade J phosphatase (1):
- Seita.8G167600

Protein modification > phosphorylation > protein serine/threonine phosphatase superfamily > PPM/PP2C Mn/Mg-dependent phosphatase families > clade B phosphatase (3):
Seita.9G440500 Seita.7G275800 Seita.8G081700

Protein modification > phosphorylation > protein serine/threonine phosphatase superfamily > PPM/PP2C Mn/Mg-dependent phosphatase families > clade C phosphatase (6):
Seita.9G453000, Seita.3G064500, Seita.7G085000, Seita.9G033200, Seita.1G278800, Seita.9G390700

Protein modification > phosphorylation > protein serine/threonine phosphatase superfamily > PPM/PP2C Mn/Mg-dependent phosphatase families > clade D phosphatase (10):
- Seita.4G282200
- Seita.1G051700
- Seita.4G053300
- Seita.7G213000
- Seita.9G082200
- Seita.9G337800
- Seita.9G497500
- Seita.1G275500
- Seita.9G547600
- Seita.9G023500

Protein modification > phosphorylation > protein serine/threonine phosphatase superfamily > PPM/PP2C Mn/Mg-dependent phosphatase families > clade E phosphatase (8):
Seita.1G159200, Seita.3G273200, Seita.8G017500, Seita.7G329500, Seita.6G199600, Seita.2G355800, Seita.1G032000, Seita.7G051400

Protein modification > phosphorylation > protein serine/threonine phosphatase superfamily > PPM/PP2C Mn/Mg-dependent phosphatase families > clade F phosphatase (12):
- Seita.1G014100
- Seita.7G248200
- Seita.3G024300
- Seita.5G228900
- Seita.7G119300
- Seita.4G167900
- Seita.2G325700
- Seita.3G126400
- Seita.6G023300
- Seita.4G245500
- Seita.1G088700
- Seita.7G231800

Protein modification > phosphorylation > protein serine/threonine phosphatase superfamily > PPM/PP2C Mn/Mg-dependent phosphatase families > clade G phosphatase (DBP) (7):
Seita.1G353300 Seita.3G052200 Seita.4G052700 Seita.4G226100 Seita.5G029600 Seita.9G340800 Seita.9G554600

Protein modification > phosphorylation > protein serine/threonine phosphatase superfamily > PPM/PP2C Mn/Mg-dependent phosphatase families > clade H phosphatase (7):
Seita.1G203100, Seita.2G231400, Seita.2G441200, Seita.5G180000, Seita.7G117000, Seita.9G376000, Seita.9G433400

Protein modification > phosphorylation > protein serine/threonine phosphatase superfamily > PPM/PP2C Mn/Mg-dependent phosphatase families > clade I phosphatase (3):
- Seita.1G063200
- Seita.2G305200
- Seita.4G195000
